GSVIVG01034001001 targets
Vitis vinifera, PlantRegMap

Method: promoter scan with the factor's binding motif, no further support

Genes with the motif in their promoter (500):
GSVIVG01007575001, GSVIVG01024172001, GSVIVG01024318001, GSVIVG01012070001, GSVIVG01003446001, GSVIVG01017677001, GSVIVG01019625001, GSVIVG01021835001, GSVIVG01014078001, GSVIVG01013304001, GSVIVG01010642001, GSVIVG01021215001, GSVIVG01010015001, GSVIVG01003134001, GSVIVG01019664001, GSVIVG01003424001, GSVIVG01008725001, GSVIVG01033830001, GSVIVG01025450001, GSVIVG01025556001, GSVIVG01000825001, GSVIVG01018249001, GSVIVG01034255001, GSVIVG01003919001, GSVIVG01037102001,
GSVIVG01008331001, GSVIVG01014754001, GSVIVG01002482001, GSVIVG01003750001, GSVIVG01010464001, GSVIVG01021947001, GSVIVG01014399001, GSVIVG01021859001, GSVIVG01011777001, GSVIVG01028638001, GSVIVG01000452001, GSVIVG01021134001, GSVIVG01034550001, GSVIVG01000069001, GSVIVG01013539001, GSVIVG01038557001, GSVIVG01024364001, GSVIVG01019076001, GSVIVG01000544001, GSVIVG01009866001, GSVIVG01038128001, GSVIVG01009551001, GSVIVG01000711001, GSVIVG01038756001, GSVIVG01032863001,
GSVIVG01018836001, GSVIVG01020207001, GSVIVG01032106001, GSVIVG01027876001, GSVIVG01001956001, GSVIVG01014326001, GSVIVG01013005001, GSVIVG01022036001, GSVIVG01009606001, GSVIVG01008955001, GSVIVG01007704001, GSVIVG01038370001, GSVIVG01031895001, GSVIVG01032471001, GSVIVG01008222001, GSVIVG01031982001, GSVIVG01035335001, GSVIVG01004947001, GSVIVG01035690001, GSVIVG01022495001, GSVIVG01008956001, GSVIVG01014048001, GSVIVG01020532001, GSVIVG01038607001, GSVIVG01027038001,
GSVIVG01032216001, GSVIVG01002735001, GSVIVG01007337001, GSVIVG01016774001, GSVIVG01001717001, GSVIVG01035000001, GSVIVG01013735001, GSVIVG01017553001, GSVIVG01016874001, GSVIVG01023623001, GSVIVG01012518001, GSVIVG01031401001, GSVIVG01011052001, GSVIVG01028398001, GSVIVG01019806001, GSVIVG01038633001, GSVIVG01016063001, GSVIVG01037136001, GSVIVG01004869001, GSVIVG01007594001, GSVIVG01008936001, GSVIVG01011158001, GSVIVG01037688001, GSVIVG01020560001, GSVIVG01037697001,
GSVIVG01015564001, GSVIVG01009563001, GSVIVG01034198001, GSVIVG01001837001, GSVIVG01010196001, GSVIVG01027898001, GSVIVG01005962001, GSVIVG01001178001, GSVIVG01038254001, GSVIVG01037459001, GSVIVG01004827001, GSVIVG01031674001, GSVIVG01033979001, GSVIVG01022180001, GSVIVG01000784001, GSVIVG01011339001, GSVIVG01029410001, GSVIVG01024531001, GSVIVG01008417001, GSVIVG01028159001, GSVIVG01035279001, GSVIVG01000604001, GSVIVG01008547001, GSVIVG01011092001, GSVIVG01024022001,
GSVIVG01012779001, GSVIVG01021772001, GSVIVG01025060001, GSVIVG01028400001, GSVIVG01022675001, GSVIVG01025369001, GSVIVG01017554001, GSVIVG01026384001, GSVIVG01036443001, GSVIVG01014284001, GSVIVG01032870001, GSVIVG01033868001, GSVIVG01011353001, GSVIVG01003719001, GSVIVG01000130001, GSVIVG01001672001, GSVIVG01007187001, GSVIVG01032233001, GSVIVG01014988001, GSVIVG01013382001, GSVIVG01031137001, GSVIVG01003569001, GSVIVG01012652001, GSVIVG01028048001, GSVIVG01031230001,
GSVIVG01018791001, GSVIVG01021044001, GSVIVG01001105001, GSVIVG01024757001, GSVIVG01021845001, GSVIVG01006713001, GSVIVG01019743001, GSVIVG01029394001, GSVIVG01012062001, GSVIVG01020226001, GSVIVG01032101001, GSVIVG01034297001, GSVIVG01008770001, GSVIVG01037371001, GSVIVG01011911001, GSVIVG01034766001, GSVIVG01025461001, GSVIVG01029110001, GSVIVG01033414001, GSVIVG01000425001, GSVIVG01008534001, GSVIVG01034964001, GSVIVG01019623001, GSVIVG01014165001, GSVIVG01024010001,
GSVIVG01029331001, GSVIVG01008464001, GSVIVG01012059001, GSVIVG01020609001, GSVIVG01014503001, GSVIVG01008172001, GSVIVG01016713001, GSVIVG01032956001, GSVIVG01000748001, GSVIVG01014076001, GSVIVG01028351001, GSVIVG01003417001, GSVIVG01032454001, GSVIVG01011708001, GSVIVG01013686001, GSVIVG01000554001, GSVIVG01010034001, GSVIVG01003599001, GSVIVG01005816001, GSVIVG01016926001, GSVIVG01000453001, GSVIVG01015046001, GSVIVG01035090001, GSVIVG01003388001, GSVIVG01009602001,
GSVIVG01031373001, GSVIVG01027384001, GSVIVG01020678001, GSVIVG01023922001, GSVIVG01028711001, GSVIVG01013196001, GSVIVG01021798001, GSVIVG01031844001, GSVIVG01032488001, GSVIVG01001668001, GSVIVG01028195001, GSVIVG01036719001, GSVIVG01037278001, GSVIVG01006403001, GSVIVG01015946001, GSVIVG01007953001, GSVIVG01013129001, GSVIVG01021460001, GSVIVG01031168001, GSVIVG01000247001, GSVIVG01009636001, GSVIVG01020370001, GSVIVG01014910001, GSVIVG01012504001, GSVIVG01002746001,
GSVIVG01009549001, GSVIVG01001316001, GSVIVG01011463001, GSVIVG01033944001, GSVIVG01008947001, GSVIVG01004822001, GSVIVG01010732001, GSVIVG01037005001, GSVIVG01014211001, GSVIVG01013755001, GSVIVG01006059001, GSVIVG01025297001, GSVIVG01023693001, GSVIVG01005337001, GSVIVG01003705001, GSVIVG01028427001, GSVIVG01009129001, GSVIVG01013575001, GSVIVG01020743001, GSVIVG01033809001, GSVIVG01037654001, GSVIVG01012124001, GSVIVG01031472001, GSVIVG01013629001, GSVIVG01002261001,
GSVIVG01007122001, GSVIVG01015297001, GSVIVG01000004001, GSVIVG01024756001, GSVIVG01036674001, GSVIVG01009600001, GSVIVG01033349001, GSVIVG01020824001, GSVIVG01025467001, GSVIVG01017119001, GSVIVG01001075001, GSVIVG01006795001, GSVIVG01014846001, GSVIVG01018521001, GSVIVG01014386001, GSVIVG01002603001, GSVIVG01003829001, GSVIVG01025129001, GSVIVG01003427001, GSVIVG01022795001, GSVIVG01026478001, GSVIVG01007144001, GSVIVG01013827001, GSVIVG01035525001, GSVIVG01009686001,
GSVIVG01009595001, GSVIVG01030742001, GSVIVG01019704001, GSVIVG01013553001, GSVIVG01012773001, GSVIVG01020941001, GSVIVG01022075001, GSVIVG01016358001, GSVIVG01021768001, GSVIVG01031037001, GSVIVG01036397001, GSVIVG01027388001, GSVIVG01037941001, GSVIVG01019267001, GSVIVG01009093001, GSVIVG01037101001, GSVIVG01032538001, GSVIVG01021714001, GSVIVG01036185001, GSVIVG01014106001, GSVIVG01021295001, GSVIVG01032264001, GSVIVG01003927001, GSVIVG01005817001, GSVIVG01034678001,
GSVIVG01024760001, GSVIVG01009548001, GSVIVG01014748001, GSVIVG01037879001, GSVIVG01010910001, GSVIVG01035584001, GSVIVG01005266001, GSVIVG01029169001, GSVIVG01009624001, GSVIVG01013424001, GSVIVG01018858001, GSVIVG01031980001, GSVIVG01028088001, GSVIVG01029170001, GSVIVG01031186001, GSVIVG01021486001, GSVIVG01035319001, GSVIVG01018988001, GSVIVG01024709001, GSVIVG01029415001, GSVIVG01007954001, GSVIVG01014854001, GSVIVG01017041001, GSVIVG01013447001, GSVIVG01011009001,
GSVIVG01028426001, GSVIVG01036711001, GSVIVG01031653001, GSVIVG01014239001, GSVIVG01017694001, GSVIVG01026947001, GSVIVG01032919001, GSVIVG01005334001, GSVIVG01005169001, GSVIVG01033246001, GSVIVG01009091001, GSVIVG01029054001, GSVIVG01036951001, GSVIVG01019465001, GSVIVG01001645001, GSVIVG01007596001, GSVIVG01031928001, GSVIVG01005457001, GSVIVG01023814001, GSVIVG01030052001, GSVIVG01034886001, GSVIVG01031890001, GSVIVG01007848001, GSVIVG01012069001, GSVIVG01019576001,
GSVIVG01036716001, GSVIVG01006275001, GSVIVG01024471001, GSVIVG01006155001, GSVIVG01009435001, GSVIVG01012061001, GSVIVG01023689001, GSVIVG01036648001, GSVIVG01001627001, GSVIVG01003820001, GSVIVG01007338001, GSVIVG01008428001, GSVIVG01008051001, GSVIVG01030279001, GSVIVG01008112001, GSVIVG01005219001, GSVIVG01006630001, GSVIVG01036408001, GSVIVG01007048001, GSVIVG01014075001, GSVIVG01013360001, GSVIVG01025295001, GSVIVG01031827001, GSVIVG01030995001, GSVIVG01019560001,
GSVIVG01015083001, GSVIVG01008921001, GSVIVG01038001001, GSVIVG01013365001, GSVIVG01035859001, GSVIVG01015601001, GSVIVG01003131001, GSVIVG01004087001, GSVIVG01031822001, GSVIVG01018446001, GSVIVG01013757001, GSVIVG01018442001, GSVIVG01033369001, GSVIVG01022684001, GSVIVG01016527001, GSVIVG01019005001, GSVIVG01003863001, GSVIVG01037719001, GSVIVG01028352001, GSVIVG01036289001, GSVIVG01002604001, GSVIVG01029819001, GSVIVG01028227001, GSVIVG01008317001, GSVIVG01007388001,
GSVIVG01026847001, GSVIVG01034135001, GSVIVG01009090001, GSVIVG01025198001, GSVIVG01011803001, GSVIVG01004857001, GSVIVG01036136001, GSVIVG01036560001, GSVIVG01010033001, GSVIVG01014313001, GSVIVG01021241001, GSVIVG01019324001, GSVIVG01036925001, GSVIVG01032427001, GSVIVG01014369001, GSVIVG01029940001, GSVIVG01023309001, GSVIVG01017007001, GSVIVG01018928001, GSVIVG01030858001, GSVIVG01003084001, GSVIVG01024590001, GSVIVG01001148001, GSVIVG01017637001, GSVIVG01026936001,
GSVIVG01031598001, GSVIVG01002034001, GSVIVG01031590001, GSVIVG01021777001, GSVIVG01019759001, GSVIVG01024982001, GSVIVG01009587001, GSVIVG01019464001, GSVIVG01016294001, GSVIVG01018057001, GSVIVG01008047001, GSVIVG01033499001, GSVIVG01035602001, GSVIVG01021353001, GSVIVG01035300001, GSVIVG01038204001, GSVIVG01009228001, GSVIVG01004933001, GSVIVG01028712001, GSVIVG01016951001, GSVIVG01021664001, GSVIVG01005040001, GSVIVG01021525001, GSVIVG01014200001, GSVIVG01031343001,
GSVIVG01006086001, GSVIVG01015535001, GSVIVG01035914001, GSVIVG01017493001, GSVIVG01035647001, GSVIVG01033736001, GSVIVG01026510001, GSVIVG01030416001, GSVIVG01036208001, GSVIVG01023691001, GSVIVG01024200001, GSVIVG01023049001, GSVIVG01007043001, GSVIVG01031815001, GSVIVG01018534001, GSVIVG01001237001, GSVIVG01006973001, GSVIVG01010644001, GSVIVG01017384001, GSVIVG01025241001, GSVIVG01025710001, GSVIVG01035712001, GSVIVG01023830001, GSVIVG01000057001, GSVIVG01013661001,
GSVIVG01010568001, GSVIVG01000098001, GSVIVG01004672001, GSVIVG01000571001, GSVIVG01021145001, GSVIVG01014025001, GSVIVG01036283001, GSVIVG01021108001, GSVIVG01024825001, GSVIVG01002666001, GSVIVG01021502001, GSVIVG01014750001, GSVIVG01031390001, GSVIVG01035954001, GSVIVG01028899001, GSVIVG01026890001, GSVIVG01037913001, GSVIVG01023353001, GSVIVG01034421001, GSVIVG01013160001, GSVIVG01007375001, GSVIVG01032930001, GSVIVG01007985001, GSVIVG01037180001, GSVIVG01004080001
